Enterobactin biosynthesis in Marinobacter zhejiangensis

Class: Siderophore biosynthesis. Proteins placed by automatic annotation (unreviewed entries).

Member. Genes: SAMN04487963_2870 (A0A1I4RP55)
  apo-[peptidyl-carrier protein] + CoA = holo-[peptidyl-carrier protein] + adenosine 3',5'-bisphosphate + H(+) [RHEA:46228]
  apo-[aryl-carrier protein] + CoA = holo-[aryl-carrier protein] + adenosine 3',5'-bisphosphate + H(+) [RHEA:48404]
